# Vesicle trafficking > post-Golgi trafficking > coat protein recruiting > ARF-GTPase guanyl-nucleotide exchange > ARF-GEF factor (BIG)

Organism: Arabidopsis thaliana
Source: MapMan bin assignment (PLAZA 5.0)

Genes assigned to this bin (5):
AT3G60860, AT4G35380, AT4G38200, ATMIN7, EDA10

Identifier: 22.3.2.2.2
Parent bin: Vesicle trafficking > post-Golgi trafficking > coat protein recruiting > ARF-GTPase guanyl-nucleotide exchange
